Organism: Homo sapiens

Predicted complexes listed under this subunit:
- [this subunit], WFDC9 [hu.MAP2, hu.MAP3]

Subunit: CTSC